Organism: Drosophila melanogaster
Source: FlyCyc (gene list; steps from MetaCyc) (computationally predicted pathway/genome database)

Reaction steps:
1. stearoyl-CoA + 2 ferrocytochrome b5 + dioxygen + 2 H+ => oleoyl-CoA + 2 ferricytochrome b5 + 2 H2O (EC 1.14.19.1)
2. oleoyl-CoA + H2O => H+ + oleate + coenzyme A (EC 3.1.2.2)

Genes (1): Desat1

The pathway described above is: oleate biosynthesis II (animals)

Identifier: PWY-5996
Pathway class: Oleate Biosynthesis
Linked pathways: stearoyl-CoA -> stearate biosynthesis
Expected taxonomic range: Opisthokonta

Summary (from the reference record of this pathway):
Unsaturated fatty acids are essential for all eukaryotes; they are key components of cellular membranes and are used for energy storage. While most eukaryotes can synthesize polyunsaturated fatty acids, Saccharomyces cerevisiae can only form monounsaturated fatty acids, primarily palmitoleate (16:l) and oleate (18:1) (palmitoleate biosynthesis and oleate biosynthesis). 

The monounsaturated fatty acids, palmitoleate (16:l) and oleate (18:1) are formed by the introduction of a single carbon - carbon double bond into the saturated fatty acyl-CoA, palmitoyl and stearoyl-CoA, respectively. OLE1 encodes the sole S. cerevisiae delta-9 fatty acid desaturase, an ER membrane-bound protein that is required for the production of monounsaturated fatty acids [PMID 1978720]. Ole1p catalyzes the formation of a double bond between carbons 9 and 10 (denoted by delta-9) in the cis configuration. Other fungi and eukaryotes have additional fatty acid desaturases that can produce double bonds in the delta12 and delta15 position. 

The Ole1p sequence is similar to homologs in rat and human (SCD1) over the majority of the protein, including a cluster of histidine residues that coordinate the binding of a diiron-oxo prosthetic group within the catalytic site (reviewed in [PMID 16920014]). The rat and yeast proteins are similar enough that exogenously expressed rat protein can rescue an ole1 null mutant [PMID 1978720]. However, Ole1p has an additional C-terminal, 113 amino acid extension (relative to the rat protein), which encodes a cytochrome b5-like domain not found in mammalian desaturases. In animal cells, cytochrome b5 is thought to be the electron donor for fatty acid desaturation. In contrast, the yeast cytochrome b5 (Cyb5) is dispensable for the synthesis of unsaturated fatty acids because Ole1p contains inherent electron donor activity. The rat protein is unable to rescue an ole1 cyb5 double mutant [PMID 8530368].

OLE1 is highly regulated at the levels of both transcription and mRNA stability (reviewed in [PMID 16920014] and [PMID 17087771]). OLE1 transcription is decreased in response to high fatty acid levels [PMID 2687232, 1556107] and increased in response to low oxygen [PMID 10318903] and low temperature [PMID 11855848]. Much of the transcriptional regulation is mediated by two homologous ER membrane-bound transcription factors, Spt23p and Mga2p. In response to stimuli, both Spt23p and Mga2p are activated by ubiquitin-dependent processing into their soluble forms, and then targeted to the nucleus [PMID 9927444, 11007476, 11557770]. Independent of the transcriptional regulation, OLE1 mRNA is also stabilized under fatty acid free conditions and destabilized when fatty acids are added to the growth medium [PMID 8824209]. Mga2p, but not Spt23p, contributes to the regulation of OLE1 mRNA stability [PMID 15220333].
